One subsystem of EMBL GEMs Mycoplasma testudinis ATCC 43263, a genome-scale metabolic model of Mycoplasma testudinis ATCC 43263: 3 reactions and 2 genes.
The model file names no subsystems; reactions are grouped by the subsystem or pathway that their identifiers have in BiGG, VMH, KEGG or MetaCyc, so a group may be only a fragment of its pathway.

- Dihydroxyacetone phosphate => Methylglyoxal + Phosphate in the cytosol. Methylglyoxal synthase (EC 4.2.3.3), spontaneous (no gene).
- Reduced glutathione + Methylglyoxal => (R)-S-Lactoylglutathione in the cytosol. Lactoylglutathione lyase (EC 4.4.1.5), encoded by WP_027119605.1.
- H2O + (R)-S-Lactoylglutathione => Reduced glutathione + H+ + D-Lactate in the cytosol. Hydroxyacylglutathione hydrolase (EC 3.1.2.6), encoded by WP_027119468.1.

Subsystem: Methylglyoxal Metabolism